MapMan bin: Protein biosynthesis > ribosome biogenesis > large ribosomal subunit (LSU) > LSU processome > pre-60S ribosomal subunit nuclear export > ATP-dependent export factor (MDN1)
Species: Carpinus fangiana
Database: MapMan bin assignment (PLAZA 5.0)
Identifier: 17.1.2.2.2.4
Parent bin: Protein biosynthesis > ribosome biogenesis > large ribosomal subunit (LSU) > LSU processome > pre-60S ribosomal subunit nuclear export

Genes assigned to this bin (1):
- Cfa003549
